Ascorbate and aldarate metabolism - Candidatus Pelagibacter sp. IMCC9063
KEGG pathway pel00053
Organism: Candidatus Pelagibacter sp. IMCC9063 (Prokaryotes > Bacteria > Alphaproteobacteria > Pelagibacter)
Derived from the reference map by orthology, which does not show that the pathway is active here.
Class: Metabolism > Carbohydrate metabolism

[Reactions]
UDP-glucose => UDP-glucuronate. UDP-glucose + H2O + 2 NAD+ <=> UDP-glucuronate + 2 NADH + 2 H+ (R00286, EC 1.1.1.22). Catalysed by UDPglucose 6-dehydrogenase: SAR11G3_01193.
GDP-mannose <=> GDP-L-galactose (R00889, EC 5.1.3.18). Catalysed by GDP-D-mannose 3', 5'-epimerase: SAR11G3_00062.
L-Lyxonate => 2-Dehydro-3-deoxy-L-arabinonate. L-Lyxonate <=> 2-Dehydro-3-deoxy-L-arabinonate + H2O (R12761, EC 4.2.1.176). Catalysed by L-lyxonate dehydratase: SAR11G3_00242.
GDP-mannose <=> GDP-L-gulose (R07672, EC 5.1.3.18). Catalysed by GDP-D-mannose 3', 5'-epimerase: SAR11G3_00062.
GDP-L-gulose <=> GDP-L-galactose (R07673, EC 5.1.3.-). Catalysed by GDP-D-mannose 3', 5'-epimerase: SAR11G3_00062.
